One subsystem of Hypericibacter-adhaerens (paromita98/RECONSTRUCTION-OF-GENOME-SCALE-METABOLIC-MODEL), a genome-scale metabolic model of Hypericibacter adhaerens: 3 reactions and 1 gene.

- 2 fe3 + NADH -> H+ + 2 Fe2+ + NAD in the cytosol. Fe2+:NAD+ oxidoreductase (EC 1.16.1.7), no gene assigned.
- 2 H+ + 2 O2- -> H2O2 + O2 in the cytosol. Superoxide:superoxide oxidoreductase (EC 1.15.1.1), encoded by NZ_CP042582_1_4631810_4631223.
- L-Methionine + 2-Oxo acid <-> H+ + 4-methylthio 2-oxobutyrate + L-Amino acid in the cytosol. L-methionine:2-oxo-acid aminotransferase (EC 2.6.1.88), no gene assigned.

Subsystem: ethylene biosynthesis III (microbes)